CTP biosynthesis via de novo pathway in Pseudotamlana haliotis

Class: Pyrimidine metabolism. Proteins placed by automatic annotation (unreviewed entries).

Sub-pathway: UDP from UMP (UMPK route)
Step 1 of 1: UMP kinase (EC 2.7.4.22). Genes: pyrH (F6U93_08185, A0A6N6MGN5)
  UMP + ATP = UDP + ADP [RHEA:24400]

Sub-pathway: CTP from UDP
Step 2 of 2: CTP synthase (glutamine hydrolyzing) (EC 6.3.4.2). Genes: pyrG (F6U93_11865, A0A6N6ME20)
  UTP + L-glutamine + ATP + H2O = CTP + L-glutamate + ADP + phosphate + 2 H(+) [RHEA:26426]
  UTP + NH4(+) + ATP = CTP + ADP + phosphate + 2 H(+) [RHEA:16597]
  L-glutamine + H2O = L-glutamate + NH4(+) [RHEA:15889]
